Protein ubiquitination in Struthio camelus australis

Class: Protein modification. Proteins placed by automatic annotation (unreviewed entries).

Member: small monomeric GTPase (EC 3.6.5.2). Genes: N308_08269 (A0A093GUN2), N308_04293 (A0A093HL77)
  GTP + H2O = GDP + phosphate + H(+) [RHEA:19669]
Member: non-specific serine/threonine protein kinase (EC 2.7.11.1). Genes: N308_08451 (A0A093HNV5)
  L-threonyl-[protein] + ATP = O-phospho-L-threonyl-[protein] + ADP + H(+) [RHEA:46608]
  L-seryl-[protein] + ATP = O-phospho-L-seryl-[protein] + ADP + H(+) [RHEA:17989]
Other members. Genes: N308_11797 (A0A093GQ58), N308_03703 (A0A093GSG6), N308_10226 (A0A093GTW1), N308_11269 (A0A093GUG6), N308_14422 (A0A093GVQ4), N308_04565 (A0A093GWF9), N308_06977 (A0A093GX13), N308_14581 (A0A093GXY2), N308_14958 (A0A093GZR0), N308_05305 (A0A093H3B1), N308_00726 (A0A093H3I5), N308_10428 (A0A093H5D1), N308_04835 (A0A093H5P0), N308_06917 (A0A093H784), N308_07147 (A0A093H8S4), N308_02427 (A0A093H9A1), N308_02509 (A0A093H9J2), N308_15801 (A0A093H9N1), N308_05534 (A0A093H9Q0), N308_10677 (A0A093H9S0), N308_01059 (A0A093H9Y7), N308_08324 (A0A093HA71), N308_14278 (A0A093HAB4), N308_09206 (A0A093HAV3), N308_07478 (A0A093HB52), N308_07212 (A0A093HB71), N308_05872 (A0A093HBP9), N308_08316 (A0A093HCR4), N308_04234 (A0A093HD02), N308_03853 (A0A093HDB2), N308_11285 (A0A093HDP3), N308_11340 (A0A093HDT8), N308_15441 (A0A093HDX7), N308_10878 (A0A093HE57), N308_02154 (A0A093HEB2), N308_15074 (A0A093HFA9), N308_05533 (A0A093HG43), N308_00828 (A0A093HGH4), N308_05076 (A0A093HGZ9), N308_05249 (A0A093HHJ8), N308_03388 (A0A093HIL4), N308_13050 (A0A093HIQ8), N308_01265 (A0A093HJ15), N308_08331 (A0A093HJA1), N308_14199 (A0A093HJY4), N308_15200 (A0A093HJZ3), N308_03955 (A0A093HKA1), N308_15808 (A0A093HKQ5), N308_02215 (A0A093HKX3), N308_08675 (A0A093HLQ8), N308_04340 (A0A093HMD5), N308_15255 (A0A093HMP3), N308_16051 (A0A093HPG0), N308_02624 (A0A093HPJ6), N308_02652 (A0A093HPM1), N308_12082 (A0A093HPP8), N308_02765 (A0A093HPX8), N308_05458 (A0A093HQ25), N308_13067 (A0A093HQW9), N308_10603 (A0A093HR88), N308_03434 (A0A093HRN3), N308_08442 (A0A093HRQ3), N308_14634 (A0A093HS91), N308_07865 (A0A093HU08), N308_08230 (A0A093HU44), N308_08087 (A0A093HUE4), N308_09937 (A0A093HUW2), N308_00341 (A0A093HV09), N308_10180 (A0A093HV39), N308_10367 (A0A093HVB5), N308_08937 (A0A093HVS0), N308_10803 (A0A093HWS2), N308_04593 (A0A093HXB4), N308_12447 (A0A093HXH8), N308_13404 (A0A093HXP3), N308_12549 (A0A093HYT4), N308_01978 (A0A093HZC3), N308_04117 (A0A093HZJ4), N308_02941 (A0A093I0A4), N308_12717 (A0A093I138), N308_06809 (A0A093I2F1), N308_04443 (A0A093I2M3), N308_10532 (A0A093I5P8), N308_08831 (A0A093I761), N308_15498 (A0A093IBP4), N308_09576 (A0A093J4L9), N308_14223 (A0A093J7R4), N308_04163 (A0A093JD27), N308_13420 (A0A093JF52), N308_09608 (A0A093JFT0), N308_13266 (A0A093JJY4), N308_11354 (A0A093JMN2), N308_11829 (A0A093JRA8), N308_00430 (A0A093JZV6), N308_02311 (A0A093K0U6), N308_08457 (A0A093K188), N308_16110 (A0A093K720), N308_16164 (A0A093K804), N308_10038 (A0A093KBT5), N308_05668 (A0A093KDA2)
